TRNA-queuosine biosynthesis in Luteimonas wenzhouensis

Class: tRNA modification. Proteins placed by automatic annotation (unreviewed entries).

Member: preQ1 synthase (EC 1.7.1.13). Genes: queF (FQY79_10535, A0A5C5TXD4)
  7-aminomethyl-7-carbaguanine + 2 NADP(+) = 7-cyano-7-carbaguanine + 2 NADPH + 3 H(+) [RHEA:13409]
Member: tRNA-guanosine(34) preQ1 transglycosylase (EC 2.4.2.29). Genes: tgt (FQY79_08675, A0A5C5U365)
  7-aminomethyl-7-carbaguanine + guanosine(34) in tRNA = 7-aminomethyl-7-carbaguanosine(34) in tRNA + guanine [RHEA:24104]
Member: S-adenosylmethionine:tRNA ribosyltransferase-isomerase (EC 2.4.99.17). Genes: queA (FQY79_08655, A0A5C5U1E1)
  7-aminomethyl-7-carbaguanosine(34) in tRNA + S-adenosyl-L-methionine = epoxyqueuosine(34) in tRNA + adenine + L-methionine + 2 H(+) [RHEA:32155]
Member: epoxyqueuosine reductase (EC 1.17.99.6). Genes: queG (FQY79_03895, A0A5C5U683)
  epoxyqueuosine(34) in tRNA + AH2 = queuosine(34) in tRNA + A + H2O [RHEA:32159]
